# LIN7A
Organism: Homo sapiens
Evidence: text mining, prediction, high-throughput screens or automatic expansion of pathway diagrams; not curated as such by hand
Identifier: O14910
Protein name: Protein lin-7 homolog A

Text-mined or predicted regulation:
- Transcription factors without a cited paper, each regulates transcription of LIN7A: CEBPA, CTCF, E2F1, ESR1, FOXA1, GATA3, HNF4A, STAT1, TFAP2C, TP53 [PAZAR, DoRothEA confidence D]